EMBL GEMs Cnuibacter physcomitrellae XA T: Tyrosine, Tryptophan, and Phenylalanine Metabolism
Organism: Cnuibacter physcomitrellae XA T
21 reactions and 23 genes.
The model file names no subsystems; reactions are grouped by the subsystem or pathway that their identifiers have in BiGG, VMH, KEGG or MetaCyc, so a group may be only a fragment of its pathway.

1. 3-deoxy-D-arabino-heptulosonate 7-phosphate synthetase, EC 2.5.1.54
   D-Erythrose 4-phosphate + H2O + Phosphoenolpyruvate => 2-Dehydro-3-deoxy-D-arabino-heptonate 7-phosphate + Phosphate  (cytosol)
   Genes: WP_085019272.1

2. 3-dehydroquinate synthase, EC 4.2.3.4
   2-Dehydro-3-deoxy-D-arabino-heptonate 7-phosphate => 3-Dehydroquinate + Phosphate  (cytosol)
   Genes: WP_085019549.1

3. 3-dehydroquinate dehydratase, irreversible, EC 4.2.1.10
   3-Dehydroquinate => 3-Dehydroshikimate + H2O  (cytosol)
   Genes: WP_085019548.1 or WP_085020477.1

4. Shikimate dehydrogenase, EC 1.1.1.282
   3-Dehydroshikimate + H+ + Nicotinamide adenine dinucleotide phosphate - reduced <=> Nicotinamide adenine dinucleotide phosphate + Shikimate  (cytosol)
   Genes: WP_085019552.1

5. Shikimate kinase, EC 2.7.1.71
   ATP + Shikimate => ADP + H+ + Shikimate 5-phosphate  (cytosol)
   Genes: WP_085019550.1

6. 3-phosphoshikimate 1-carboxyvinyltransferase, EC 2.5.1.19
   Phosphoenolpyruvate + Shikimate 5-phosphate <=> 5-O-(1-Carboxyvinyl)-3-phosphoshikimate + Phosphate  (cytosol)
   Genes: WP_085019764.1

7. Chorismate synthase, EC 4.2.3.5
   5-O-(1-Carboxyvinyl)-3-phosphoshikimate => Chorismate + Phosphate  (cytosol)
   Genes: WP_085019551.1

8. Anthranilate synthase, EC 4.1.3.27
   Chorismate + L-Glutamine => Anthranilate + L-Glutamate + H+ + Pyruvate  (cytosol)
   Genes: WP_085019526.1 or WP_085021452.1

9. Anthranilate phosphoribosyltransferase, EC 2.4.2.18
   Anthranilate + 5-Phospho-alpha-D-ribose 1-diphosphate => Diphosphate + N-(5-Phospho-D-ribosyl)anthranilate  (cytosol)
   Genes: WP_085019306.1

10. Phosphoribosylanthranilate isomerase (irreversible), EC 5.3.1.24
   N-(5-Phospho-D-ribosyl)anthranilate => 1-(2-Carboxyphenylamino)-1-deoxy-D-ribulose 5-phosphate  (cytosol)
   Genes: WP_085019104.1 or WP_085021097.1

11. Indole-3-glycerol-phosphate synthase, EC 4.1.1.48
   1-(2-Carboxyphenylamino)-1-deoxy-D-ribulose 5-phosphate + H+ => C'-(3-Indolyl)-glycerol 3-phosphate + CO2 + H2O  (cytosol)
   Genes: WP_085019523.1

12. Tryptophan synthase (indoleglycerol phosphate), EC 4.2.1.20
   C'-(3-Indolyl)-glycerol 3-phosphate + L-Serine => Glyceraldehyde 3-phosphate + H2O + L-Tryptophan  (cytosol)
   Genes: WP_085019522.1 and WP_085021436.1

13. Tryptophan synthase (indoleglycerol phosphate), EC 4.2.1.20
   C'-(3-Indolyl)-glycerol 3-phosphate => Glyceraldehyde 3-phosphate + Indole  (cytosol)
   Genes: WP_085019522.1 and WP_085021436.1

14. Tryptophan synthase (indole), EC 4.2.1.20
   Indole + L-Serine => H2O + L-Tryptophan  (cytosol)
   Genes: WP_085019522.1 and WP_085021436.1

15. Phenylalanine transaminase, EC 2.6.1.9
   2-Oxoglutarate + L-Phenylalanine <=> L-Glutamate + Phenylpyruvate  (cytosol)
   Genes: WP_085019075.1 or WP_085019845.1 or WP_085020361.1 or WP_085021143.1

16. Tyrosine transaminase, EC 2.6.1.1, 2.6.1.5, 2.6.1.57
   2-Oxoglutarate + L-Tyrosine <=> 3-(4-Hydroxyphenyl)pyruvate + L-Glutamate  (cytosol)
   Genes: WP_085019075.1 or WP_085019845.1 or WP_085020361.1 or WP_085021143.1

17. Indolepyruvate ferredoxin oxidoreductase (phenylpyvurate)
   Coenzyme A + Phenylpyruvate + Ferredoxin (oxidized form 4:2) <=> CO2 + H+ + Phenylacetyl-CoA + Ferredoxin (reduced form 4:2)  (cytosol)

18. Chorismate mutase, EC 5.4.99.5
   Chorismate => Prephenate  (cytosol)
   Genes: WP_085020741.1

19. Prephenate dehydrogenase, EC 1.3.1.12
   Nicotinamide adenine dinucleotide + Prephenate => 3-(4-Hydroxyphenyl)pyruvate + CO2 + Nicotinamide adenine dinucleotide - reduced  (cytosol)
   Genes: WP_085020741.1

20. Prephenate dehydratase, EC 4.2.1.91
   H+ + Prephenate => CO2 + H2O + Phenylpyruvate  (cytosol)
   Genes: WP_085018331.1

21. Indole 3 pyruvate decarboxylase, EC 4.1.1.74
   H+ + Indolepyruvate <=> CO2 + Indole 3 acetaldehyde  (cytosol)
   Genes: WP_085019968.1